Nitrogen metabolism in Hanseniaspora uvarum

Class: Energy metabolism. Proteins placed by automatic annotation (unreviewed entries).

Member: glutamate synthase (NADH) (EC 1.4.1.14). Genes: AWRI3580_g2667 (A0A1E5RK49)
  2 L-glutamate + NAD(+) = L-glutamine + 2-oxoglutarate + NADH + H(+) [RHEA:13753]
